Pathway: Glycosylphosphatidylinositol (GPI)-anchor biosynthesis - Setaria italica (foxtail millet)
KEGG pathway sita00563
Organism: Setaria italica (foxtail millet) (Eukaryotes > Plants > Monocots > Grass family)
Derived from the reference map by orthology, which does not show that the pathway is active here.
Class: Metabolism > Glycan biosynthesis and metabolism

Cell surface proteins can be attached to the cell membrane via the glycolipid structure called glycosylphosphatidylinositol (GPI) anchor. Hundreds of GPI-anchored proteins have been identified in many eukaryotes ranging from protozoa and fungi to mammals. All protein-linked GPI anchors share a common core structure, characterized by the substructure Man (a1-4) GlcN (a1-6) myo-inositol-1P-lipid. Biosynthesis of GPI anchors proceeds in three stages: (i) preassembly of a GPI precursor in the ER membrane, (ii) attachment of the GPI to the C-terminus of a newly synthesized protein in the lumen of the ER, and (iii) lipid remodeling and/or carbohydrate side-chain modifications in the ER and the Golgi. Defects of GPI anchor biosynthesis gene result in a genetic disorder, paroxysmal nocturnal hemoglobinuria.

## GPI-anchor biosynthesis, core oligosaccharide (module M00065, partly present)
(1) 1-Phosphatidyl-D-myo-inositol => (GlcNAc)1 (Ino-P)1. UDP-N-acetyl-D-glucosamine + 1-Phosphatidyl-D-myo-inositol <=> UDP + G00143 (R05916, EC 2.4.1.198). Catalysed by phosphatidylinositol N-acetylglucosaminyltransferase subunit A: 101773782; phosphatidylinositol N-acetylglucosaminyltransferase subunit H: 101784340, 101776695; phosphatidylinositol N-acetylglucosaminyltransferase subunit C: 101773964; phosphatidylinositol N-acetylglucosaminyltransferase subunit Q: 101771939; phosphatidylinositol N-acetylglucosaminyltransferase subunit P: 101764551, 101780538; dolichol phosphate-mannose biosynthesis regulatory protein: 111258135.
(2) (GlcNAc)1 (Ino-P)1 => (GlcN)1 (Ino-P)1. G00143 + H2O <=> G00144 + Acetate (R05917, EC 3.5.1.89). Catalysed by N-acetylglucosaminylphosphatidylinositol deacetylase: 101763343.
(3) (GlcN)1 (Ino-P)1 => (GlcN)1 (Ino(acyl)-P)1. G00144 + Palmitoyl-CoA <=> G00145 + CoA (R05918, EC 2.3.-.-). Catalysed by glucosaminylphosphatidylinositol acyltransferase: 101763918.
(4) (GlcN)1 (Ino(acyl)-P)1 => (GlcN)1 (Ino(acyl)-P)1 (Man)1. Dolichyl phosphate D-mannose + G00145 <=> Dolichyl phosphate + G00146 (R05919, EC 2.4.1.-). Catalysed by GPI mannosyltransferase 1 subunit M: 101777919; GPI mannosyltransferase 1 subunit X: 101753093.
(5) (GlcN)1 (Ino(acyl)-P)1 (Man)1 <=> (GlcN)1 (Ino(acyl)-P)1 (Man)2. G00146 + Dolichyl phosphate D-mannose <=> G13128 + Dolichyl phosphate (R12350, EC 2.4.1.-). Catalysed by GPI mannosyltransferase 2: 101777688.
(6) (GlcN)1 (Ino(acyl)-P)1 (Man)2 <=> (GlcN)1 (Ino(acyl)-P)1 (Man)2 (EtN)1 (P)1. G13128 + Phosphatidylethanolamine <=> G00148 + 1,2-Diacyl-sn-glycerol (R12351, EC 2.7.-.-). Catalysed by GPI ethanolamine phosphate transferase 1: 101779379.
(7) (GlcN)1 (Ino(acyl)-P)1 (Man)2 (EtN)1 (P)1 => (GlcN)1 (Ino(acyl)-P)1 (Man)3 (EtN)1 (P)1. Dolichyl phosphate D-mannose + G00148 <=> Dolichyl phosphate + G00149 (R05922, EC 2.4.1.-). Catalysed by GPI mannosyltransferase 3: 101782855.
(8) (GlcN)1 (Ino(acyl)-P)1 (Man)3 (EtN)1 (P)1 => (GlcN)1 (Ino(acyl)-P)1 (Man)3 (EtN)2 (P)2. Phosphatidylethanolamine + G00149 <=> 1,2-Diacyl-sn-glycerol + G13044 (R08107, EC 2.7.-.-). Catalysed by GPI ethanolamine phosphate transferase 2/3 subunit F: 101753394; GPI ethanolamine phosphate transferase 3 subunit O: 101771105.
(9) (GlcN)1 (Ino(acyl)-P)1 (Man)3 (EtN)2 (P)2 => (GlcN)1 (Ino(acyl)-P)1 (Man)3 (EtN)3 (P)3. Phosphatidylethanolamine + G13044 <=> 1,2-Diacyl-sn-glycerol + G13152 (R12702, EC 2.7.-.-). Catalysed by GPI ethanolamine phosphate transferase 2/3 subunit F: 101753394; ethanolamine phosphate transferase 2 subunit G: 101783009.

## GPI-anchor remodeling (module M00983, partly present)
(1) C22970 => C22971. C22970 + H2O <=> C22971 + Hexadecanoic acid (R13398, EC 3.-.-.-). Catalysed by GPI inositol-deacylase: 101758850.
(2) C22971 => C22963. C22971 + H2O <=> C22963 + Ethanolamine phosphate (R13399, EC 3.1.-.-). Catalysed by ethanolamine phosphate phosphodiesterase: 101756483.
(3) C22963 => C22964. C22963 + H2O <=> C22964 + Unsaturated fatty acid (R13394, EC 3.1.1.-). Catalysed by post-GPI attachment to proteins factor 3: 101758113, 101772568.
(4) C22964 => C22965. Reaction R13396. No gene is listed for this step.

## Further reactions
  (GlcN)1 (Ino(acyl)-P)1 (Man)4 (EtN)1 (P)1 + Phosphatidylethanolamine => (GlcN)1 (Ino(acyl)-P)1 (Man)4 (EtN)2 (P)2. Phosphatidylethanolamine + G00140 <=> 1,2-Diacyl-sn-glycerol + G00141 (R05923, EC 2.7.-.-). Catalysed by GPI ethanolamine phosphate transferase 2/3 subunit F: 101753394; GPI ethanolamine phosphate transferase 3 subunit O: 101771105.
  (GlcN)1 (Ino(acyl)-P)1 (Man)4 (EtN)2 (P)2 + Phosphatidylethanolamine => (GlcN)1 (Ino(acyl)-P)1 (Man)4 (EtN)3 (P)3. Phosphatidylethanolamine + G00141 <=> 1,2-Diacyl-sn-glycerol + G00151 (R05924, EC 2.7.-.-). Catalysed by GPI ethanolamine phosphate transferase 2/3 subunit F: 101753394; ethanolamine phosphate transferase 2 subunit G: 101783009.
  C22972 => Hexadecanoic acid + C22966. C22972 + H2O <=> C22966 + Hexadecanoic acid (R12687, EC 3.-.-.-). Catalysed by GPI inositol-deacylase: 101758850.

## Other genes on the map
  101782723: glycosylphosphatidylinositol anchor attachment 1 protein [K05289]
  101773630: putative GPI-anchor transamidase [K05290]
  101759357: GPI transamidase component PIG-S [K05291]
  101765547: GPI transamidase component PIG-T [K05292]
  101775726: phosphatidylinositol glycan anchor biosynthesis class U protein isoform X1 [K05293]
  101772421: phosphatidylinositol glycan anchor biosynthesis class U protein [K05293]
